Lipoprotein biosynthesis (signal peptide cleavage) in Marinobacter psychrophilus

Class: Protein modification. Proteins placed by automatic annotation (unreviewed entries).

Other members. Genes: lspA (ABA45_03790, A0A0H4I9D7)
